L-alanine degradation via dehydrogenase pathway in Cohnella abietis

Class: Amino-acid degradation. Proteins placed by automatic annotation (unreviewed entries).

Sub-pathway: NH(3) and pyruvate from L-alanine
Step 1 of 1: alanine dehydrogenase (EC 1.4.1.1). Genes: ald (KCTCHS21_25190, A0A3T1D4T8)
  L-alanine + NAD(+) + H2O = pyruvate + NH4(+) + NADH + H(+) [RHEA:18405]
